# Arginine biosynthesis - Neisseria brasiliensis
KEGG pathway nbl00220
Organism: Neisseria brasiliensis (Prokaryotes > Bacteria > Betaproteobacteria > Neisseria)
Derived from the reference map by orthology, which does not show that the pathway is active here.
Class: Metabolism > Amino acid metabolism

[Ornithine biosynthesis, glutamate => ornithine (module M00028, complete in this genome)]
(1) L-Glutamate => N-Acetyl-L-glutamate. Acetyl-CoA + L-Glutamate <=> CoA + N-Acetyl-L-glutamate (R00259, EC 2.3.1.1). Catalysed by glutamate N-acetyltransferase / amino-acid N-acetyltransferase: argJ (GJV52_04325); amino-acid N-acetyltransferase: argA (GJV52_04720).
(2) N-Acetyl-L-glutamate => N-Acetyl-L-glutamate 5-phosphate. ATP + N-Acetyl-L-glutamate <=> ADP + N-Acetyl-L-glutamate 5-phosphate (R02649, EC 2.7.2.8). Catalysed by acetylglutamate kinase: argB (GJV52_00205).
(3) N-Acetyl-L-glutamate 5-phosphate => N-Acetyl-L-glutamate 5-semialdehyde. N-Acetyl-L-glutamate 5-semialdehyde + Orthophosphate + NADP+ <=> N-Acetyl-L-glutamate 5-phosphate + NADPH + H+ (R03443, EC 1.2.1.38). Catalysed by N-acetyl-gamma-glutamyl-phosphate reductase: GJV52_07640.
(4) N-Acetyl-L-glutamate 5-semialdehyde => N-Acetylornithine. N-Acetylornithine + 2-Oxoglutarate <=> N-Acetyl-L-glutamate 5-semialdehyde + L-Glutamate (R02283, EC 2.6.1.11). Catalysed by acetylornithine/N-succinyldiaminopimelate aminotransferase: astC (GJV52_11640).
(5) N-Acetylornithine <=> L-Ornithine. N-Acetylornithine + L-Glutamate <=> L-Ornithine + N-Acetyl-L-glutamate (R02282, EC 2.3.1.35). Catalysed by glutamate N-acetyltransferase / amino-acid N-acetyltransferase: argJ.

[Arginine biosynthesis, ornithine => arginine (module M00844, complete in this genome)]
(1) Carbamoyl phosphate + L-Ornithine => L-Citrulline. Carbamoyl phosphate + L-Ornithine <=> Orthophosphate + L-Citrulline (R01398, EC 2.1.3.3). Catalysed by ornithine carbamoyltransferase: argF (GJV52_02565).
(2) L-Citrulline + L-Aspartate => N-(L-Arginino)succinate. ATP + L-Citrulline + L-Aspartate <=> AMP + Diphosphate + N-(L-Arginino)succinate (R01954, EC 6.3.4.5). Catalysed by argininosuccinate synthase: argG (GJV52_04595).
(3) N-(L-Arginino)succinate => L-Arginine + Fumarate. N-(L-Arginino)succinate <=> Fumarate + L-Arginine (R01086, EC 4.3.2.1). Catalysed by argininosuccinate lyase: argH (GJV52_01585).

[Ornithine-ammonia cycle (module M00978, partly present)]
(1) Ammonia => L-Glutamine. ATP + L-Glutamate + Ammonia <=> ADP + Orthophosphate + L-Glutamine (R00253, EC 6.3.1.2). Catalysed by glutamine synthetase: glnA (GJV52_08330).
(2) L-Glutamine => Carbamoyl phosphate. 2 ATP + L-Glutamine + HCO3- + H2O <=> 2 ADP + Orthophosphate + L-Glutamate + Carbamoyl phosphate (R00575, EC 6.3.5.5). Catalysed by carbamoyl-phosphate synthase large subunit: carB (GJV52_04040), GJV52_08095; carbamoyl-phosphate synthase small subunit: carA (GJV52_04025).
(3) Carbamoyl phosphate => L-Citrulline. Reaction R01398 (argF), as in step 1 of module M00844.
(4) L-Citrulline => N-(L-Arginino)succinate. Reaction R01954 (argG), as in step 2 of module M00844.
(5) N-(L-Arginino)succinate => L-Arginine. Reaction R01086 (argH), as in step 3 of module M00844.
(6) L-Arginine => CO2 + Ammonia. Reaction R13308. No gene is listed for this step.

[Further reactions]
L-Glutamate <=> Ammonia. L-Glutamate + NAD+ + H2O <=> 2-Oxoglutarate + Ammonia + NADH + H+ (R00243, EC 1.4.1.2). Catalysed by glutamate dehydrogenase: GJV52_01605.
L-Glutamate <=> Ammonia. L-Glutamate + NADP+ + H2O <=> 2-Oxoglutarate + Ammonia + NADPH + H+ (R00248, EC 1.4.1.4). Catalysed by glutamate dehydrogenase (NADP+): GJV52_02975.
L-Glutamine => Ammonia. L-Glutamine + H2O <=> L-Glutamate + Ammonia (R00256, EC 6.3.5.5). Catalysed by carbamoyl-phosphate synthase large subunit: carB, GJV52_08095; carbamoyl-phosphate synthase small subunit: carA.
2-Oxoglutarate => L-Glutamate. L-Alanine + 2-Oxoglutarate <=> Pyruvate + L-Glutamate (R00258, EC 2.6.1.2). Catalysed by alanine-synthesizing transaminase: GJV52_12915.
2-Oxoglutarate => L-Glutamate. L-Aspartate + 2-Oxoglutarate <=> Oxaloacetate + L-Glutamate (R00355, EC 2.6.1.1). Catalysed by aspartate aminotransferase: GJV52_01770.

[Modules complete in this genome]
Ornithine biosynthesis, glutamate => ornithine (M00028)
Arginine biosynthesis, ornithine => arginine (M00844)
